# CFAP263
Organism: Homo sapiens

Predicted complexes listed under this subunit:
GALM, CFAP263 [hu.MAP3]
CFAP184, CFAP263 [hu.MAP3]
MB, GALM, CFAP263 [hu.MAP3]
HSCB, PRRC1, CFAP263 [hu.MAP3]
MB, USP38, GALM, CFAP263 [hu.MAP3]
PRC1, LTBR, CCDC121, CFAP263 [hu.MAP]
LTBR, ODF2, CCDC121, CFAP263 [hu.MAP]
LTBR, CCDC121, CFAP263, TNIK [hu.MAP]
LTBR, TRAF3, CCDC121, CFAP263 [hu.MAP]
LTBR, TRAF1, CCDC121, CFAP263 [hu.MAP]
LTBR, CCDC121, CFAP263, TAOK2 [hu.MAP]
LTBR, CCDC121, CEP95, CFAP263 [hu.MAP]
LTBR, CCDC121, THAP3, CFAP263 [hu.MAP]
ZNF724, LTBR, CCDC121, CFAP263 [hu.MAP]
LTBR, CCDC121, SPATS2, CFAP263 [hu.MAP]
LTBR, CCDC121, CFAP263, SPATS2L [hu.MAP]
IL33, MB, USP38, GALM, CFAP263 [hu.MAP3]
HAP1, CFAP184, CFAP263, ETAA1, SMG5 [hu.MAP3]
IL33, MB, USP38, RSAD2, GALM, CFAP263 [hu.MAP3]